Organism: Paenimyroides ummariense. Proteins placed by automatic annotation (unreviewed entries).

Sub-pathway: thiamine diphosphate from thiamine phosphate
Step 1 of 1: thiamine-phosphate kinase (EC 2.7.4.16). Genes: thiL (SAMN05421741_11015, A0A1I5BHV5)
  thiamine phosphate + ATP = thiamine diphosphate + ADP [RHEA:15913]

Pathway: thiamine diphosphate biosynthesis (cofactor biosynthesis) in Paenimyroides ummariense.
